One subsystem of Path2Models BMID000000142644, a genome-scale metabolic model of Cycloclasticus sp. (strain P1): 4 reactions and 3 genes.
The model assigns no subsystems; reactions are grouped by the KEGG pathway of their KEGG reaction, so a group may be only a fragment of its pathway. Arrows are two-way because the pipeline did not curate directions.

1. Glutathione: 15-HPETE oxidoreductase, EC 1.11.1.9
   15(S)-HPETE(1-) + 2 glutathione ⇌ glutathione disulfide(2-) + H2O + 15(S)-HETE(1-)  (intracellular)
   Genes: Q91_1597
   KEGG R07035

2. Glutathione: 5-HPETE oxidoreductase, EC 1.11.1.9
   2 glutathione + 5(S)-HPTE ⇌ glutathione disulfide(2-) + H2O + 5-hydroxy-6E,8Z,11Z,14Z-icosatetraenoate  (intracellular)
   Genes: Q91_1597
   KEGG R07034

3. Phosphatidylcholine 2-acylhydrolase, EC 3.1.1.4
   arachidonate + 1-acylglycerophosphocholine ⇌ a 1,2-diacyl-sn-glycero-3-phosphocholine + H2O  (intracellular)
   Genes: Q91_2165
   KEGG R01317

4. (5-Glutamyl)-peptide:amino-acid 5-glutamyltransferase, EC 2.3.2.2
   H(+) + an L-amino acid + leukotriene C4 ⇌ 5-L-glutamyl amino acid + leukotriene D4  (intracellular)
   Genes: Q91_1802
   KEGG R03867

Genes: Q91_1597, Q91_2165, Q91_1802

Subsystem: Arachidonic acid metabolism